A KEGG organism pathway
Organism: Thermoclostridium stercorarium subsp. stercorarium DSM 8532 (Prokaryotes > Bacteria > Clostridia > Thermoclostridium)
Projected from a reference pathway through KEGG orthologs, so not all of it need apply to this organism.

Genes:
secY (Clst_2512): SecY [K03076]
secE (Clst_1924): SecE [K03073]
secG (Clst_1952): SecG [K03075]
Clst_2011: protein-export membrane protein [K03072]
secF (Clst_2010): SecF [K03074]
yajC (Clst_1269): YajC [K03210]
yidC (Clst_2665): YidC [K03217]
secA (Clst_0638): SecA [K03070; EC 7.4.2.8]
Clst_1148: signal recognition particle [K03106; EC 3.6.5.4]
Clst_2387: small signal recognition particle [K01983]
ftsY (Clst_1096): FtsY [K03110]
Clst_0633: signal peptidase-1 [K03100; EC 3.4.21.89]
Clst_1176: signal peptidase-1 [K03100; EC 3.4.21.89]
Clst_1541: lipoprotein signal peptidase [K03101; EC 3.4.23.36]
Clst_1283: signal peptidase-1 [K13280; EC 3.4.21.89]

The pathway described above: Protein export - Thermoclostridium stercorarium subsp. stercorarium DSM 8532
KEGG pathway csd03060
Class: Genetic Information Processing > Folding, sorting and degradation

The protein export is the active transport of proteins from the cytoplasm to the exterior of the cell, or to the periplasmic compartment in Gram-negative bacteria. The sec dependent pathway is the general protein export system that transports newly synthesized proteins into or across the cell membrane. The translocation channel is formed from a conserved trimeric membrane protein complex, called the Sec61/SecY complex. The twin-arginine translocation (Tat) pathway is another protein transport system that transports folded proteins in bacteria, archaea, and chloroplasts. Many Tat systems comprise three functionally different membrane proteins, TatA, TatB, and TatC, but TatA and TatE seem to have overlapping functions, with TatA having by far the more important role.
